Organism: Hornefia butyriciproducens. Proteins placed by automatic annotation (unreviewed entries).

Sub-pathway: D-glyceraldehyde 3-phosphate and glycerone phosphate from D-glucose
Step 2 of 4: glucose-6-phosphate isomerase (EC 5.3.1.9). Genes: pgi (FYJ64_00050, A0A6L5Y2Q8)
  alpha-D-glucose 6-phosphate = beta-D-fructose 6-phosphate [RHEA:11816]
Step 3 of 4: 6-phosphofructokinase (EC 2.7.1.11). Genes: pfkA (FYJ64_01165, A0A6L5Y2C0)
  beta-D-fructose 6-phosphate + ATP = beta-D-fructose 1,6-bisphosphate + ADP + H(+) [RHEA:16109]

Sub-pathway: D-glyceraldehyde 3-phosphate from glycerone phosphate
Step 1 of 1: triose-phosphate isomerase (EC 5.3.1.1). Genes: tpiA (FYJ64_00590, A0A6L5Y4V9)
  D-glyceraldehyde 3-phosphate = dihydroxyacetone phosphate [RHEA:18585]

Sub-pathway: pyruvate from D-glyceraldehyde 3-phosphate
Step 2 of 5: phosphoglycerate kinase (EC 2.7.2.3). Genes: pgk (FYJ64_00595, A0A6L5Y2R0)
  (2R)-3-phosphoglycerate + ATP = (2R)-3-phospho-glyceroyl phosphate + ADP [RHEA:14801]
Step 3 of 5: phosphoglycerate mutase (2,3-diphosphoglycerate-dependent) (EC 5.4.2.11); phosphoglycerate mutase (2,3-diphosphoglycerate-independent) (EC 5.4.2.12). Genes: gpmI (FYJ64_01135, A0A6L5Y2B5)
  (2R)-2-phosphoglycerate = (2R)-3-phosphoglycerate [RHEA:15901]
Step 4 of 5: phosphopyruvate hydratase (EC 4.2.1.11). Genes: eno (FYJ64_02365, A0A6L5Y558)
  (2R)-2-phosphoglycerate = phosphoenolpyruvate + H2O [RHEA:10164]
Step 5 of 5: pyruvate kinase (EC 2.7.1.40). Genes: pyk (FYJ64_00115, A0A6L5Y2E9)
  pyruvate + ATP = phosphoenolpyruvate + ADP + H(+) [RHEA:18157]

Pathway: glycolysis (carbohydrate degradation) in Hornefia butyriciproducens.
